EMBL GEMs Chlorobium limicola DSM 245: Amino Acid Metabolism
Organism: Chlorobium limicola DSM 245
10 reactions and 6 genes.
The model file names no subsystems; reactions are grouped by the subsystem or pathway that their identifiers have in BiGG, VMH, KEGG or MetaCyc, so a group may be only a fragment of its pathway.

reaction | equation | compartment | EC | gene rule | PMID
L-alanine dehydrogenase | L-Alanine + H2O + NAD+ → H+ + NADH + Ammonium + Pyruvate | cytosol | 1.4.1.1 | WP_012466570.1 | -
Citramalate synthase | Acetyl-CoA + H2O + Pyruvate → CoA + H+ + Citramalate | cytosol | - | WP_012465696.1 | -
Citramalate dehydratase | Citramalate ⇌ H2O + Citraconate | cytosol | - | - | -
3-methylmalate hydratase | H2O + Citraconate ⇌ D-erythro-3-Methylmalate | cytosol | 4.2.1.35 | - | -
3-methylmalate dehydrogenase | NAD+ + D-erythro-3-Methylmalate → H+ + NADH + 2-methyl-3-oxosuccinate | cytosol | 1.1.1 | WP_041465866.1 | -
2-methyl-3-oxosuccinate decarboxylation | H+ + 2-methyl-3-oxosuccinate → 2-Oxobutanoate + CO2 | cytosol | 4.1.1.3 | none (spontaneous) | -
Ornithine transacetylase | N2-Acetyl-L-ornithine + L-Glutamate ⇌ N-Acetyl-L-glutamate + Ornithine | cytosol | 2.3.1.35 | WP_012466190.1 or WP_012466198.1 | -
Phenylacetate-CoA ligase (hydroxyphenylacetate) | ATP + CoA + 4-Hydroxyphenylacetate → AMP + Diphosphate + 4 Hydroxyphenylacetyl CoA C29H42N7O18P3S | cytosol | 6.2.1.- | WP_012465062.1 | -
Phenylacetate-CoA ligase (indoleacetate) | ATP + CoA + Indole 3 acetate → AMP + Diphosphate + S-2-(indol-3-yl)acetyl-CoA | cytosol | - | WP_012465062.1 | -
Phosphoserine:homoserine phosphotransferase | L-Homoserine + O-Phospho-L-serine → O-Phospho-L-homoserine + L-Serine | cytosol | - | - | -

Genes: WP_041465866.1, WP_012466570.1, WP_012465696.1, WP_012466190.1, WP_012466198.1, WP_012465062.1